# RNA processing > RNA surveillance > non-canonical RNA decapping and decay

Organism: Cenchrus purpureus
Source: MapMan bin assignment (PLAZA 5.0)

RNA processing > RNA surveillance > non-canonical RNA decapping and decay > decapping nuclease (DXO1) (2):
- GWHGAORA002856
- GWHGAORA037824

RNA processing > RNA surveillance > non-canonical RNA decapping and decay > exoribonuclease (RAT1/XRN2) (4):
- GWHGAORA012849
- GWHGAORA033121
- GWHGAORA036012
- GWHGAORA041851

Identifier: 16.4.3
Parent bin: RNA processing > RNA surveillance
Child terms with annotated genes: RNA processing > RNA surveillance > non-canonical RNA decapping and decay > decapping nuclease (DXO1) (2); RNA processing > RNA surveillance > non-canonical RNA decapping and decay > exoribonuclease (RAT1/XRN2) (4)
